Nucleotide metabolism > pyrimidines > de novo biosynthesis > carbamoyl phosphate synthetase heterodimer
Fragaria vesca, MapMan bin assignment (PLAZA 5.0)

Identifier: 6.2.1.1
Parent bin: Nucleotide metabolism > pyrimidines > de novo biosynthesis
Child terms with annotated genes: Nucleotide metabolism > pyrimidines > de novo biosynthesis > carbamoyl phosphate synthetase heterodimer > large subunit (1); Nucleotide metabolism > pyrimidines > de novo biosynthesis > carbamoyl phosphate synthetase heterodimer > small subunit (2)

Nucleotide metabolism > pyrimidines > de novo biosynthesis > carbamoyl phosphate synthetase heterodimer > large subunit (1):
FvH4_1g25660

Nucleotide metabolism > pyrimidines > de novo biosynthesis > carbamoyl phosphate synthetase heterodimer > small subunit (2):
FvH4_3g43670, FvH4_5g29030
